Organism: Ostreococcus lucimarinus
Source: MapMan bin assignment (Mercator4 X4, Ensembl Plants 39)

Genes assigned to this bin (1):
- OSTLU_12625 (hypothetical protein)

MapMan bin: Cellular respiration > pyruvate oxidation > mitochondrial pyruvate dehydrogenase complex > E1 component subcomplex > beta subunit
Identifier: 2.2.1.1.2
Parent bin: Cellular respiration > pyruvate oxidation > mitochondrial pyruvate dehydrogenase complex > E1 component subcomplex
